# Mismatch repair - Novilysobacter luteus
KEGG pathway llz03430
Organism: Novilysobacter luteus (Prokaryotes > Bacteria > other Gammaproteobacteria > Novilysobacter)
Genes are placed on KEGG's reference pathway by orthology. The organism may not use every step.
Class: Genetic Information Processing > Replication and repair

Genes:
* mutS (LYB30171_01670): DNA mismatch repair protein MutS [K03555]
* mutL (LYB30171_01601): DNA mismatch repair protein MutL [K03572]
* uvrD (LYB30171_00225): DNA helicase II [K03657; EC 5.6.2.4]
* sbcB (LYB30171_01466): Exodeoxyribonuclease I [K01141; EC 3.1.11.1]
* xseA (LYB30171_01011): Exodeoxyribonuclease 7 large subunit [K03601; EC 3.1.11.6]
* xseB (LYB30171_01777): Exodeoxyribonuclease 7 small subunit [K03602; EC 3.1.11.6]
* recJ (LYB30171_01418): Single-stranded-DNA-specific exonuclease RecJ [K07462; EC 3.1.-.-]
* ssb (LYB30171_00863): Single-stranded DNA-binding protein [K03111]
* dnaE (LYB30171_01757): DNA polymerase III subunit alpha [K02337; EC 2.7.7.7]
* dnaN (LYB30171_00027): Beta sliding clamp [K02338; EC 2.7.7.7]
* ruvB_1 (LYB30171_01797): Holliday junction ATP-dependent DNA helicase RuvB [K02343; EC 2.7.7.7]
* holA (LYB30171_01792): DNA polymerase III subunit delta [K02340; EC 2.7.7.7]
* holB (LYB30171_00982): DNA polymerase III subunit delta' [K02341; EC 2.7.7.7]
* dnaQ (LYB30171_01806): DNA polymerase III subunit epsilon [K02342; EC 2.7.7.7]
* holC (LYB30171_02279): DNA polymerase III subunit chi [K02339; EC 2.7.7.7]
* ligA_2 (LYB30171_01501): DNA ligase [K01972; EC 6.5.1.2]
